One subsystem of 16bestgem Fucus serratus MALE, a genome-scale metabolic model of Fucus serratus: 3 reactions and 7 genes.

1. GTP 7,8-8,9-dihydrolase (pyrophosphate-forming)
   4 H2O + GTP → 3 H+ + 2 phosphate + 2,5-diamino-6-(5-phospho-D-ribosylamino)pyrimidin-4(3H)-one + formate  (cytosol)
   Genes: (F_serratus_M_contig536_15462_1) or (F_serratus_M_contig826_19665_1) or (F_serratus_M_contig5857_16344_1) or (F_serratus_M_contig1232_1759_1) or (F_serratus_M_contig251_8007_1) or (F_serratus_M_contig121_1652_1)

2. 2-Amino-4-hydroxy-6-(D-erythro-1,2,3-trihydroxypropyl)-7,8-
   D-erythro-7,8-dihydroneopterin → glycolaldehyde + 6-(hydroxymethyl)-7,8-dihydropterin  (cytosol)
   Genes: F_serratus_M_contig8_19312_1

3. ATP:2-amino-4-hydroxy-6-hydroxymethyl-7,8-dihydropteridine
   6-(hydroxymethyl)-7,8-dihydropterin + ATP → H+ + (7,8-dihydropterin-6-yl)methyl diphosphate + AMP  (cytosol)
   Genes: F_serratus_M_contig8_19312_1

Genes: F_serratus_M_contig536_15462_1, F_serratus_M_contig826_19665_1, F_serratus_M_contig5857_16344_1, F_serratus_M_contig1232_1759_1, F_serratus_M_contig251_8007_1, F_serratus_M_contig121_1652_1, F_serratus_M_contig8_19312_1

Subsystem: 6-hydroxymethyl-dihydropterin diphosphate biosynthesis III (Chlamydia)